Solute transport > carrier-mediated transport > BART superfamily > AEC family > auxin transporter (PILS)
Lactuca sativa, MapMan bin assignment (PLAZA 5.0)

Identifier: 24.2.5.2.2
Parent bin: Solute transport > carrier-mediated transport > BART superfamily > AEC family

Genes assigned to this bin (16):
- Lsat_1_v5_gn_2_61140
- Lsat_1_v5_gn_2_72981
- Lsat_1_v5_gn_2_73001
- Lsat_1_v5_gn_2_73021
- Lsat_1_v5_gn_2_73061
- Lsat_1_v5_gn_2_73081
- Lsat_1_v5_gn_2_73101
- Lsat_1_v5_gn_2_73941
- Lsat_1_v5_gn_2_73961
- Lsat_1_v5_gn_3_54441
- Lsat_1_v5_gn_3_69900
- Lsat_1_v5_gn_3_69920
- Lsat_1_v5_gn_3_69940
- Lsat_1_v5_gn_4_155220
- Lsat_1_v5_gn_4_49801
- Lsat_1_v5_gn_9_39901
